Clusters of the STRING functional association network
Organism: Alteromonas mediterranea

Bacterial chemotaxis: AMJ81494.1, AMJ81504.1, AMJ81608.1, AMJ81704.1, AMJ81758.1, AMJ81851.1, AMJ81852.1, AMJ81913.1, AMJ81914.1, AMJ81915.1, cheB, AMJ81918.1, AMJ81919.1, AMJ82162.1, AMJ83427.1, AMJ83787.1, AMJ84320.1
Mixed, incl. CheW-like domain, and CheC-like superfamily: AMJ81504.1, AMJ81704.1, AMJ81758.1, AMJ81851.1, AMJ81852.1, AMJ81915.1, cheB, AMJ81918.1, AMJ81919.1, AMJ83427.1, AMJ83787.1, AMJ84320.1
CheW-like domain, and Demethylation: AMJ81851.1, AMJ81915.1, cheB, AMJ81918.1, AMJ81919.1, AMJ83427.1, AMJ84320.1
Protein folding chaperone, and ATPase regulator activity: grpE, dnaK, dnaJ, rpoH, groEL, groES
Flagellar assembly, and Flagellar basal body-associated protein FliL: AMJ81010.1, AMJ81781.1, AMJ84657.1, AMJ81849.1, AMJ81850.1, flgB, AMJ81854.1, AMJ81855.1, FlgE, AMJ81857.1, flgG, flgH, flgI, AMJ81860.1, AMJ81861.1, AMJ81862.1, AMJ81864.1, AMJ81865.1, AV941_05055, AMJ81867.1, AMJ81891.1, AMJ81892.1, AMJ81893.1, AMJ81894.1, fliE, FliF, FliG, FliH, fliI, AMJ81900.1, AMJ81901.1, fliL, FliM, FliN, AMJ81905.1, fliP, fliQ, FliR, flhB, flhA, AMJ81910.1, AMJ81911.1, fliA, AMJ82170.1, motB, AMJ83313.1, AMJ84125.1
Flagellar assembly: AMJ81010.1, AMJ81849.1, AMJ81850.1, flgB, AMJ81854.1, AMJ81855.1, FlgE, AMJ81857.1, flgG, flgH, flgI, AMJ81860.1, AMJ81861.1, AMJ81862.1, AMJ81864.1, AMJ81865.1, AV941_05055, AMJ81867.1, AMJ81891.1, fliE, FliF, FliG, FliH, fliI, AMJ81900.1, AMJ81901.1, fliL, FliM, FliN, AMJ81905.1, fliP, fliQ, FliR, flhB, flhA, AMJ81910.1, AMJ81911.1, fliA, motB, AMJ83313.1, AMJ84125.1
Flagellar assembly: AMJ81010.1, AMJ81849.1, AMJ81850.1, flgB, AMJ81854.1, AMJ81855.1, FlgE, AMJ81857.1, flgG, flgH, flgI, AMJ81860.1, AMJ81861.1, AMJ81862.1, AV941_05055, AMJ81867.1, fliE, FliF, FliG, FliH, fliI, AMJ81900.1, AMJ81901.1, fliL, FliM, FliN, AMJ81905.1, fliP, fliQ, FliR, flhB, flhA, fliA, motB, AMJ83313.1
Flagellar assembly: AMJ81850.1, flgB, AMJ81854.1, AMJ81855.1, FlgE, AMJ81857.1, flgG, flgH, flgI, AMJ81860.1, AMJ81861.1, AMJ81862.1, AV941_05055, AMJ81867.1, fliE, FliF, FliG, FliH, fliI, fliL, FliM, FliN, AMJ81905.1, fliP, fliQ, FliR, flhB, flhA
Bacterial flagellum, and Bacterial flagellum biogenesis: flgB, AMJ81854.1, AMJ81855.1, FlgE, AMJ81857.1, flgG, flgH, flgI, AMJ81860.1, fliE, FliF, FliG, FliH, fliI, FliM, FliN, fliP, fliQ, FliR, flhB, flhA
Cytoskeletal motor activity, and Bacterial flagellum protein export: fliE, FliF, FliG, FliH, fliI, FliM, FliN, fliP, fliQ, FliR, flhB, flhA
Cytoskeletal motor activity: fliE, FliF, FliG, FliH, fliI, FliM, FliN
Bacterial flagellum protein export, and Bacterial-type flagellum assembly: fliP, fliQ, FliR, flhB, flhA
Flagella basal body rod protein, and Mannosyl-glycoprotein endo-beta-N-acetylglucosamidase-like domain: flgB, AMJ81854.1, AMJ81855.1, FlgE, AMJ81857.1, AMJ81860.1
GGDEF domain, and HD-GYP domain: AMJ81017.1, AMJ81076.1, AMJ81103.1, AMJ81126.1, AMJ81342.1, AMJ84630.1, AMJ81505.1, AMJ84641.1, AMJ81598.1, AMJ81768.1, AMJ81807.1, AMJ81836.1, AMJ82127.1, AMJ82341.1, AMJ82356.1, AMJ82357.1, AMJ82364.1, AMJ82537.1, AMJ82548.1, AMJ82580.1, AMJ82600.1, AMJ84713.1, AMJ82634.1, AMJ82706.1, AMJ83143.1, AMJ84762.1, AMJ84779.1, AMJ83660.1, AMJ83841.1, AMJ83924.1, AMJ83961.1, AMJ83975.1, AMJ84067.1, AMJ84333.1, AMJ84348.1, AMJ84356.1
GGDEF domain, and Positive regulation of locomotion: AMJ81017.1, AMJ81076.1, AMJ81103.1, AMJ81126.1, AMJ81342.1, AMJ84630.1, AMJ81768.1, AMJ81807.1, AMJ81836.1, AMJ82127.1, AMJ82341.1, AMJ82356.1, AMJ82357.1, AMJ82364.1, AMJ82537.1, AMJ82548.1, AMJ82580.1, AMJ82634.1, AMJ82706.1, AMJ84762.1, AMJ83660.1, AMJ83841.1, AMJ83924.1, AMJ83961.1, AMJ83975.1, AMJ84067.1, AMJ84333.1, AMJ84348.1, AMJ84356.1
GGDEF domain, and Putative diguanylate phosphodiesterase: AMJ81017.1, AMJ81076.1, AMJ81103.1, AMJ81342.1, AMJ84630.1, AMJ81836.1, AMJ82127.1, AMJ82341.1, AMJ82357.1, AMJ82364.1, AMJ82537.1, AMJ82548.1, AMJ82634.1, AMJ82706.1, AMJ84762.1, AMJ83660.1, AMJ83841.1, AMJ83924.1, AMJ83961.1, AMJ83975.1, AMJ84067.1, AMJ84333.1, AMJ84348.1, AMJ84356.1
GGDEF domain: AMJ81017.1, AMJ81076.1, AMJ81342.1, AMJ84630.1, AMJ81836.1, AMJ82341.1, AMJ82357.1, AMJ82364.1, AMJ82537.1, AMJ82634.1, AMJ82706.1, AMJ84762.1, AMJ83924.1, AMJ83961.1, AMJ83975.1, AMJ84333.1, AMJ84356.1
GGDEF domain: AMJ81017.1, AMJ81342.1, AMJ84630.1, AMJ81836.1, AMJ82341.1, AMJ82357.1, AMJ82364.1, AMJ82537.1, AMJ82634.1, AMJ84356.1
GAF domain, and PAC motif: AMJ81017.1, AMJ81342.1, AMJ82537.1, AMJ82634.1, AMJ84356.1
Mixed, incl. Cellulose biosynthetic process, and Diguanylate cyclase, GGDEF domain: AMJ82127.1, AMJ82548.1, AMJ83660.1, AMJ84067.1, AMJ84348.1
HD-GYP domain, and PAC motif: AMJ81505.1, AMJ84641.1, AMJ81598.1, AMJ82600.1, AMJ84713.1
Mixed, incl. Co-chaperone DjlA, N-terminal, and PPM-type phosphatase-like domain: AMJ82163.1, AMJ82164.1, AMJ84684.1, AMJ82165.1, AMJ82166.1
LapD/MoxY, periplasmic domain, and Type I secretion membrane fusion protein, HlyD family: AV941_04930, AMJ81844.1, AMJ81845.1, AMJ82409.1, AMJ82410.1
Transcriptional regulatory protein, C terminal, and Peptidyl-histidine modification: AMJ81204.1, AMJ81205.1, AMJ84617.1, AMJ81253.1, AMJ81283.1, AMJ81371.1, AMJ81372.1, AMJ81373.1, AMJ81587.1, phoR, AMJ82247.1, AMJ82248.1, AMJ82249.1, AMJ83512.1, AMJ83513.1, AMJ83549.1, AMJ84783.1, AMJ83550.1, AMJ83707.1, AMJ83708.1, AMJ84316.1, ompR, EnvZ
Mixed, incl. Two-component regulatory system, and LTXXQ motif family protein: AMJ81204.1, AMJ81205.1, AMJ84617.1, AMJ81253.1, AMJ81283.1, AMJ81371.1, AMJ81372.1, AMJ81373.1, AMJ81587.1, phoR, AMJ83512.1, AMJ83513.1, AMJ83707.1, AMJ83708.1, AMJ84316.1, ompR, EnvZ
Two-component regulatory system, and Phosphoprotein phosphatase activity: AMJ81204.1, AMJ81205.1, AMJ81587.1, phoR, AMJ83512.1, AMJ83513.1, AMJ83707.1, AMJ83708.1, AMJ84316.1, ompR, EnvZ
Two-component regulatory system: AMJ83512.1, AMJ83513.1, AMJ83707.1, AMJ83708.1, AMJ84316.1
Mixed, incl. Sigma-54 interaction domain, ATP-binding site 1, and Ribosome binding: AMJ83081.1, AMJ83082.1, AMJ83083.1, AMJ83084.1, AMJ83086.1, AMJ83087.1, AMJ83088.1, AMJ83089.1
Transcription regulator LuxR, C-terminal, and Histidine kinase: AMJ82279.1, AMJ82280.1, sirA, AMJ82951.1, AMJ84801.1, AMJ83725.1, AMJ83883.1, AMJ83888.1, AMJ83889.1, AMJ83899.1, AMJ83904.1, AMJ84061.1
Transcription regulator LuxR, C-terminal, and Histidine kinase: AMJ84801.1, AMJ83725.1, AMJ83888.1, AMJ83889.1, AMJ83899.1, AMJ83904.1, AMJ84061.1
Signal transduction c-di-GMP phosphodiesterase, EAL/HD-GYP domain-containing, and Metal-dependent hydrolase HDOD: AMJ82443.1, AMJ84212.1, AMJ84213.1, AMJ84470.1, AMJ84471.1
Mixed, incl. Regulation of nitrogen utilization, and Sigma-54 interaction domain, conserved site: AMJ81044.1, AMJ81328.1, AMJ81329.1, AMJ81330.1, AMJ81649.1, glnD, AMJ81949.1, AMJ82167.1, AMJ82168.1, AMJ82169.1, AMJ83345.1, AMJ84787.1, AMJ83592.1, glnL, glnG
Mixed, incl. Regulation of nitrogen utilization, and Sigma-54 interaction domain, ATP-binding site 1: AMJ81044.1, AMJ81329.1, AMJ81330.1, glnD, AMJ83345.1, glnL, glnG
Mixed, incl. Band 7 domain, and ATP-dependent peptidase activity: hflB, AMJ84292.1, AMJ84293.1, hflX, hfq, miaA
Sigma-54 interaction domain, conserved site, and DNA-directed RNA polymerase: AMJ81649.1, AMJ81949.1, AMJ82167.1, AMJ82168.1, AMJ82169.1
Mixed, incl. Glycine zipper, and Sel1-like repeat: AMJ81299.1, AMJ84574.1, AMJ84575.1, AMJ84576.1, AMJ84577.1
Mixed, incl. Alpha/beta hydrolase fold-1, and NUDIX domain: AMJ81958.1, AMJ81959.1, AMJ81960.1, AMJ81961.1, AMJ83634.1, AMJ84206.1, AMJ84207.1, AMJ84208.1, dtd, AV941_18830, AMJ84338.1, AMJ84340.1
Mixed, incl. Regulation of translational termination, and Alpha/beta hydrolase family: AMJ81958.1, AMJ81959.1, AMJ81960.1, AMJ81961.1, AMJ84208.1
Mixed, incl. ABC transporters, and Response to other organism: AMJ81054.1, AMJ81086.1, AMJ81087.1, AMJ84607.1, AMJ81088.1, AMJ81602.1, AMJ81939.1, AMJ81940.1, AMJ81941.1, AMJ81942.1, AMJ81943.1, AMJ81944.1, AMJ81945.1, PspB, AMJ81947.1, AMJ82226.1, AMJ82227.1, AMJ84753.1, AMJ83150.1, AMJ84760.1, AMJ83268.1, AMJ83746.1, mtnN, AMJ83750.1, AMJ83751.1, AMJ83752.1, AMJ83753.1, AMJ83754.1, AMJ83773.1, AMJ83849.1, AMJ83850.1, AMJ83851.1, AMJ83852.1, AMJ83853.1, AMJ83854.1, AMJ83855.1, AMJ83857.1, AMJ83866.1
Mixed, incl. ABC transporters, and FecCD transport family: AMJ81086.1, AMJ81087.1, AMJ84607.1, AMJ81088.1, AMJ81939.1, AMJ81940.1, AMJ81941.1, AMJ81942.1, AMJ81943.1, AMJ81944.1, AMJ81945.1, PspB, AMJ81947.1, AMJ82226.1, AMJ82227.1, AMJ84760.1, AMJ83268.1, AMJ83750.1, AMJ83773.1, AMJ83849.1, AMJ83850.1, AMJ83851.1, AMJ83852.1, AMJ83853.1, AMJ83854.1, AMJ83855.1, AMJ83857.1
